A KEGG organism pathway
Organism: Dasypus novemcinctus (nine-banded armadillo) (Eukaryotes > Animals > Mammals > other Eutheria)
Derived from the reference map by orthology, which does not show that the pathway is active here.

Genes
  DAG1 (101446907): dystroglycan [K06265]
  TFRC (101429828): transferrin receptor protein 1 [K06503]
  LAMP2 (101414830): lysosome-associated membrane glycoprotein 2 [K06528]
  LAMP1 (101444490): lysosome-associated membrane glycoprotein 1 isoform X1 [K06528]
  101437275: CD209 antigen-like protein C [K06563]
  CD209 (101437713): CD209 antigen [K06563]
  NRP2 (101444717): neuropilin-2 isoform X1 [K06819]
  MYH14 (101412440): myosin-14-like [K10352]
  MYH10 (101416244): myosin-10 isoform X3 [K10352]
  MYH9 (101425037): myosin-9 [K10352]
  MYH11 (101447514): myosin-11 isoform X1 [K10352]
  PCDH1 (101419422): LOW QUALITY PROTEIN: protocadherin-1 [K16498]
  PCDH9 (101424034): protocadherin-9 isoform X2 [K16498]
  PCDH20 (101441189): protocadherin-20 [K16498]
  PCDH7 (101441914): protocadherin-7 isoform X1 [K16498]

The pathway described above: Virion - Lassa virus and SFTS virus - Dasypus novemcinctus (nine-banded armadillo)
KEGG pathway dnm03273
Class: Genetic Information Processing > Information processing in viruses
